Non-phosphorylated Entner-Doudoroff pathway in Anseongella ginsenosidimutans Gsoil 524

Genome GCF_008033235.1 (Bacteroidota); 6 of 11 orthologous groups present.

- Gdh, Glucose 1-dehydrogenase (COG1063; EC 1.1.1.47): FRZ59_RS05600 (WP_207910219.1, 342 aa), FRZ59_RS09065 (WP_225975008.1, 329 aa), FRZ59_RS10310 (WP_132130158.1, 338 aa), FRZ59_RS15185 (WP_225975300.1, 382 aa), FRZ59_RS19040 (WP_225975007.1, 59 aa)
  (1) D-glucose + NADP(+) = D-glucono-1,5-lactone + NADPH + H(+). (2) D-glucose + NAD(+) = D-glucono-1,5-lactone + NADH + H(+)
- Gld, Glucose 1-dehydrogenase (COG2303; EC 1.1.5.9): FRZ59_RS05605 (WP_132128322.1, 570 aa), FRZ59_RS06320 (WP_225975220.1, 475 aa), FRZ59_RS13325 (WP_132128934.1, 564 aa)
  a quinone + D-glucose = D-glucono-1,5-lactone + a quinol
- Gnl, Gluconolactonase (COG3386; EC 3.1.1.17): FRZ59_RS02695 (WP_207910184.1, 307 aa), FRZ59_RS10940 (WP_132130682.1, 329 aa), FRZ59_RS19380 (WP_262713159.1, 210 aa)
  D-glucono-1,5-lactone + H2O = D-gluconate + H(+)
- GntF, Gluconate kinase (COG1070; EC 2.7.1.12): FRZ59_RS02840 (WP_132127386.1, 427 aa), FRZ59_RS16025 (WP_132129862.1, 497 aa), FRZ59_RS16375 (WP_132129796.1, 489 aa)
  D-gluconate + ATP = 6-phospho-D-gluconate + ADP + H(+)
- Gad, Gluconate dehydratase (COG4948; EC 4.2.1.39): FRZ59_RS04185 (WP_132128066.1, 403 aa), FRZ59_RS04920 (WP_132128197.1, 347 aa), FRZ59_RS06025 (WP_132130455.1, 382 aa)
  D-gluconate = 2-dehydro-3-deoxy-D-gluconate + H2O
- GckA, Glycerate 2-kinase (COG2379; EC 2.7.1.165): FRZ59_RS05355 (WP_147698241.1, 462 aa)
  (R)-glycerate + ATP = (2R)-2-phosphoglycerate + ADP + H(+)
Not found in this genome: GntK (COG3265), CutA (COG1529), CutB (COG1319), CutC (COG2080), GarK (COG1929)
